# Parkinson disease - Rattus norvegicus (rat)
KEGG pathway rno05012
Organism: Rattus norvegicus (rat) (Eukaryotes > Animals > Mammals > Rodents)
The steps and any description are KEGG's general ones. This genome's genes are matched to them by orthology.
Class: Human Diseases > Neurodegenerative disease

Parkinson disease (PD) is a progressive neurodegenerative movement disorder that results primarily from the death of dopaminergic (DA) neurons in the substantia nigra pars compacta (SNc). Both environmental factors and mutations in familial PD-linked genes such as SNCA, Parkin, DJ-1, PINK1 and LRRK2 are associated with PD pathogenesis. These pathogenic mutations and environmental factors are known to cause disease due to oxidative stress, intracellular Ca2+ homeostasis impairment, mitochondrial dysfunctions and altered protein handling compromising key roles of DA neuronal function and survival. The demise of DA neurons located in the SNc leads to a drop in the dopaminergic input to the striatum, which is hypothesized to impede movement by inducing hypo and hyper activity in striatal spiny projection neurons (SPNs) of the direct (dSPNs) and indirect (iSPNs) pathways in the basal ganglia, respectively.

[Interactions and regulation (reference wiring, genes placed by orthology)]
* Ube1y1 group (Ube1y1, Uba1y, Uba1, Uba7, 134484397 [UBE1]) binds Uba52 group (Uba52, Rps27a, Ubb, Ubc, Uba52-ps19).
* Prkn has lost its interaction with Ube2l3/Ube2l6, the complex of Psma6 group (Psma6, Psma2, Psma4, Psma7, Psma8, Psma5, Psma1, Psma3, Psmb6l1, Psmb6, Psmb7, Psmb3l2, Psmb3, Psmb2, Psmb5, Psmb1, Psmb4) + Psmc2 group (Psmc2, Psmc1, Psmc4, Psmc6, Psmc3, Psmc5, Psmd2, Psmd1, Psmd3, Psmd9, Psmd12, Psmd11, Psmd6, Psmd7, Psmd13, Psmd4, Psmd14, Psmd8, Adrm1, Sem1), Snca, Gpr37, Septin5 and Sncaip.
* Ube2l3/Ube2l6 binds Uba52 group.
* Uba52 group binds Uba52 group.
* Snca inhibits the complex of Psma6 group + Psmc2 group.
* Snca inhibits Hspa5.
* Hspa5 inhibits Atf6, Ern1 and Eif2ak3.
* Atf6 induces expression of Ddit3.
* Eif2ak3 activates Eif2s1.
* Eif2s1 activates Atf4.
* Atf4 induces expression of Ddit3.
* Ern1 activates Xbp1.
* Adenosine activates Adora2a.
* Adora2a activates Gnal/Gnas.
* Gnal/Gnas activates Adcy5.
* Adcy5 activates 3',5'-Cyclic AMP.
* 3',5'-Cyclic AMP activates Prkaca/Prkacb.
* Calcium cation activates Calm1 group (Calm1, Calm3, Calml3, Calml5, Calm2, Calml4).
* Calm1 group activates Camk2g group (Camk2g, Camk2b, Camk2d, Camk2a).
* Camk2g group activates Mapt by phosphorylation.
* Prkn activates Plcg1.
* Plcg1 activates D-myo-Inositol 1,4,5-trisphosphate and Diacylglycerol.
* D-myo-Inositol 1,4,5-trisphosphate activates Itpr1/Itpr2/Itpr3.
* Itpr1/Itpr2/Itpr3 activates Calcium cation.
* Prkn has lost its interaction with Maob/Maoa.
* Snca has lost its interaction with Th.
* Dopamine has lost its interaction with Drd2 and Drd1.
* Drd2 has lost its interaction with Gnai3/Gnai1/Gnai2.
* Gnai3/Gnai1/Gnai2 has lost its interaction with Adcy5.
* Drd1 has lost its interaction with Gnal/Gnas.
* Gnal/Gnas has lost its interaction with Adcy5.
* Adcy5 has lost its interaction with 3',5'-Cyclic AMP.
* 3',5'-Cyclic AMP has lost its interaction with Prkaca/Prkacb.
* Snca inhibits Slc18a2/Slc18a1.
* Rotenone inhibits Ndufv1 group (Ndufv1, Ndufv2, Ndufv3, Ndufa1, Ndufa2, Ndufa3, Coxfa4l2, Coxfa4, Ndufa5, Ndufa6, Ndufa7, Ndufa8, Ndufa9, Ndufa10l1, Ndufa10, Ndufab1, Ndufa11, Ndufa12, Ndufa13, Ndufb1, Ndufb2, Ndufb3l1, Ndufb3l2, Ndufb3l3, Ndufb3, Ndufb4l4, Ndufb4l5, Ndufb4, Ndufb4l3, Ndufb4l1, Ndufb5, Ndufb6, Ndufb7, Ndufb8, Ndufb9, Ndufb10, Ndufb11, Ndufs1, Ndufs2, Ndufs3, Ndufs4, Ndufs5, Ndufs6, Ndufs7, Ndufs8, Ndufc1, Ndufc2, mt-Nd1, mt-Nd2, mt-Nd3, mt-Nd4, mt-Nd4l, mt-Nd5, mt-Nd6, 120099907 [NDUFA2], Ndufa3-ps3, 120101567 [NDUFA7], 120098318 [NDUFB3], 120094308 [NDUFB4], Ndufs5-ps2, Ndufs6-ps1).
* Manganese inhibits Sdha group (Sdha, Sdhb, Sdhc, Sdhd).
* 1-Methyl-4-phenylpyridinium inhibits Ndufv1 group.
* Pink1 inhibits Ndufv1 group.
* Snca inhibits Ndufv1 group.
* Calcium cation activates Vdac1 group (Vdac1, Slc25a5, Slc25a5l1, Slc25a31, Slc25a4, Ppif, Vdac2, Vdac3, Slc25a5-ps11).
* Vdac1 group activates Cycs group (Cycs, Cyct, Cycsl3, Cycsl1, Cycsl2, Cycs-ps9, 120099910 [CYC]).
* Cycs group activates Casp9.
* Casp9 activates Casp3.
* Trap1 inhibits Cycs group.
* Pink1 has lost its interaction with Htra2.
* Htra2 inhibits Cycs group.
* Apaf1 activates Casp9.
* Maneb inhibits Uqcrfs1 group (Uqcrfs1, Cyc1, Uqcrc1, Uqcrc2, Uqcrh, Uqcrbl2, Uqcrb, Uqcrbl1, Uqcrq, Uqcr10, Uqcr11l1, Uqcr11, mt-Cytb, Uqcr10-ps1, 120097699 [QCR10]).
* Pink1 has lost its interaction with Prkn.
* Prkn has lost its interaction with Mfn1/Mfn2.
* Park7 has lost its interaction with Bcl2l1.
* Bcl2l1 has lost its interaction with Bax/Bax-ps1/Bax-ps2.
* Bax/Bax-ps1/Bax-ps2 activates Cycs group.
* Prkn has lost its interaction with Bax/Bax-ps1/Bax-ps2.
* Snca inhibits Kif5b group (Kif5b, Kif5c, Kif5a, Klc1, Klc3, Klc2, Klc4).
* Tubal3 group (Tubal3, Tuba1c, Tuba4a, Tuba3a, Tuba3b, Tuba8, Tuba1b, Tuba1a) binds Tubb3 group (Tubb3, Tubb2b, Tubb4a, Tubb5, Tubb4b, Tubb6, Tubb2a, Tubb1).
* Reactive oxygen species inhibits Keap1 and Txn1/Txn2.
* Txn1/Txn2 inhibits the complex of Daxx + Map3k5.
* The complex of Daxx + Map3k5 activates Mapk8/Mapk10/Mapk9.
* Keap1 inhibits Nfe2l2.
* Nfe2l2 induces expression of Txn1/Txn2.
* Daxx has lost its interaction with Park7 and Tp53.
* Park7 has lost its interaction with the complex of Daxx + Map3k5, Nfe2l2 and Tp53.
* Tp53 induces expression of Dusp1.

[Genes]
* Sdha (157074): succinate dehydrogenase [ubiquinone] flavoprotein subunit, mitochondrial precursor [K00234; EC 1.3.5.1]
* Sdhb (298596): succinate dehydrogenase [ubiquinone] iron-sulfur subunit, mitochondrial precursor [K00235; EC 1.3.5.1]
* Sdhc (289217): succinate dehydrogenase cytochrome b560 subunit, mitochondrial [K00236]
* Sdhd (363061): succinate dehydrogenase [ubiquinone] cytochrome b small subunit, mitochondrial [K00237]
* Maob (25750): amine oxidase [flavin-containing] B [K00274; EC 1.4.3.4]
* Maoa (29253): amine oxidase [flavin-containing] A [K00274; EC 1.4.3.4]
* Uqcrfs1 (291103): cytochrome b-c1 complex subunit Rieske, mitochondrial [K00411; EC 7.1.1.8]
* mt-Cytb (26192): cytochrome b [K00412]
* Cyc1 (300047): cytochrome c-1 [K00413]
* Uqcrc1 (301011): cytochrome b-c1 complex subunit 1, mitochondrial precursor [K00414]
* Uqcrc2 (293448): cytochrome b-c1 complex subunit 2, mitochondrial precursor [K00415]
* Uqcrh (366448): cytochrome b-c1 complex subunit 6, mitochondrial [K00416]
* Uqcrbl2 (103693740): cytochrome b-c1 complex subunit 7-like [K00417]
* Uqcrb (362897): cytochrome b-c1 complex subunit 7 [K00417]
* Uqcrbl1 (685596): cytochrome b-c1 complex subunit 7-like [K00417]
* Uqcrq (497902): cytochrome b-c1 complex subunit 8 [K00418]
* Uqcr10-ps1 (100361126): cytochrome b-c1 complex subunit 9 [K00419]
* Uqcr10 (685322): ubiquinol-cytochrome c reductase complex 7.2kDa protein [K00419]
* Uqcr11l1 (100362798): cytochrome b-c1 complex subunit 10-like [K00420]
* 120097699: ubiquinol-cytochrome c reductase subunit 10 [K00420]
* Uqcr11 (690848): ubiquinol-cytochrome c reductase, complex III subunit XI [K00420]
* Th (25085): tyrosine 3-monooxygenase [K00501; EC 1.14.16.2]
* Plcg1 (25738): 1-phosphatidylinositol 4,5-bisphosphate phosphodiesterase gamma-1 [K01116; EC 3.1.4.11]
* Apaf1 (78963): apoptotic protease-activating factor 1 [K02084]
* mt-Atp8 (26196): ATP synthase F0 subunit 8 [K02125]
* mt-Atp6 (26197): ATP synthase F0 subunit 6 [K02126]
* Atp5pb (171375): ATP synthase F(0) complex subunit B1, mitochondrial precursor [K02127]
* Atp5mc2l1 (100361833): ATP synthase F(0) complex subunit C2, mitochondrial-like [K02128]
* Atp5mc3 (114630): ATP synthase F(0) complex subunit C3, mitochondrial precursor [K02128]
* 120098314: F-type H+-transporting ATPase subunit c [K02128]
* Atp5mc2 (171082): ATP synthase F(0) complex subunit C2, mitochondrial precursor [K02128]
* Atp5mc1 (29754): ATP synthase F(0) complex subunit C1, mitochondrial precursor [K02128]
* Atp5mc1l2 (366614): ATP synthase F(0) complex subunit C1, mitochondrial-like [K02128]
* Atp5mc2l2 (499512): ATP synthase F(0) complex subunit C2, mitochondrial-like [K02128]
* Atp5mc1l1 (689961): ATP synthase F(0) complex subunit C1, mitochondrial-like [K02128]
* Atp5pf (94271): ATP synthase-coupling factor 6, mitochondrial precursor [K02131]
* Atp5f1a (65262): ATP synthase subunit alpha, mitochondrial precursor [K02132]
* Atp5f1b (171374): ATP synthase subunit beta, mitochondrial precursor [K02133; EC 7.1.2.2]
* Atp5f1d (245965): ATP synthase subunit delta, mitochondrial precursor [K02134]
* 100361879: F-type H+-transporting ATPase subunit epsilon [K02135]
* Atp5f1e (245958): ATP synthase subunit epsilon, mitochondrial [K02135]
* Atp5f1c (116550): ATP synthase subunit gamma, mitochondrial [K02136]
* Atp5po (192241): ATP synthase subunit O, mitochondrial precursor [K02137]
* Atp5pd (641434): ATP synthase subunit d, mitochondrial [K02138]
* Atp5pdl1 (688022): ATP synthase subunit d, mitochondrial-like [K02138]
* Bax (24887): apoptosis regulator BAX [K02159]
* Bax-ps1 (367149): apoptosis regulator BAX-like [K02159]
* Bax-ps2 (681314): apoptosis regulator BAX-like [K02159]
* Calm1 (24242): calmodulin-1 [K02183]
* Calm3 (24244): calmodulin-3 [K02183]
* Calml3 (307100): calmodulin-like protein 3 [K02183]
* Calml5 (364774): calmodulin-like protein 5 [K02183]
* Calm2 (50663): calmodulin-2 [K02183]
* Calml4 (691455): calmodulin-like protein 4 [K02183]
* Casp3 (25402): caspase-3 [K02187; EC 3.4.22.56]
* mt-Co1 (26195): cytochrome c oxidase subunit I [K02256; EC 7.1.1.9]
* mt-Co2 (26198): cytochrome c oxidase subunit II [K02261]
* mt-Co3 (26204): cytochrome c oxidase subunit III [K02262]
* Cox4i1 (29445): cytochrome c oxidase subunit 4 isoform 1, mitochondrial precursor [K02263]
* Cox4i2 (84683): cytochrome c oxidase subunit 4 isoform 2, mitochondrial isoform 2 precursor [K02263]
* 100361008: cytochrome c oxidase subunit 5a [K02264]
* Cox5a (252934): cytochrome c oxidase subunit 5A, mitochondrial precursor [K02264]
* Cox5b (94194): cytochrome c oxidase subunit 5B, mitochondrial precursor [K02265]
* Cox6a2 (25278): cytochrome c oxidase subunit 6A2, mitochondrial precursor [K02266]
* Cox6a1 (25282): cytochrome c oxidase subunit 6A1, mitochondrial precursor [K02266]
* 120103152: cytochrome c oxidase subunit 6b [K02267]
* Cox6b2 (654441): cytochrome c oxidase subunit 6B2 [K02267]
* Cox6b1 (688869): cytochrome c oxidase subunit 6B1 [K02267]
* 120098258: cytochrome c oxidase subunit 6c [K02268]
* Cox6c (54322): cytochrome c oxidase subunit 6C-2 [K02268]
* Cox7a2 (29507): cytochrome c oxidase subunit 7A2, mitochondrial precursor [K02270]
* Cox7a2l (298762): cytochrome c oxidase subunit 7A2 like [K02270]
* Cox7a1 (687508): cytochrome c oxidase subunit 7A1 [K02270]
* Cox7a2-ps2 (688386): cytochrome c oxidase subunit 7A2, mitochondrial [K02270]
* Cox7b2 (100361960): cytochrome c oxidase subunit 7B, mitochondrial [K02271]
* Cox7b (303393): cytochrome c oxidase subunit 7B, mitochondrial precursor [K02271]
* Cox7c (100188937): cytochrome c oxidase subunit 7C, mitochondrial [K02272]
* Cox7cl1 (100360357): cytochrome c oxidase subunit 7C, mitochondrial-like [K02272]
* 120095266: cytochrome c oxidase subunit 7c [K02272]
* Cox8a (171335): cytochrome c oxidase subunit 8A, mitochondrial precursor [K02273]
* Cox8b (25250): cytochrome c oxidase subunit 8B, mitochondrial precursor [K02273]
* Cox8c (360229): cytochrome c oxidase subunit 8C, mitochondrial [K02273]
* Daxx (140926): death domain-associated protein 6 [K02308]
* Psma1 (29668): proteasome subunit alpha type-1 [K02725; EC 3.4.25.1]
* Psma2 (29669): proteasome subunit alpha type-2 [K02726; EC 3.4.25.1]
* Psma3 (29670): proteasome subunit alpha type-3 [K02727; EC 3.4.25.1]
* Psma4 (29671): proteasome subunit alpha type-4 [K02728; EC 3.4.25.1]
* Psma5 (29672): proteasome subunit alpha type-5 [K02729; EC 3.4.25.1]
* Psma6 (29673): proteasome subunit alpha type-6 [K02730; EC 3.4.25.1]
* Psma7 (29674): proteasome subunit alpha type-7 [K02731; EC 3.4.25.1]
* Psma8 (364814): proteasome subunit alpha type-7-like [K02731; EC 3.4.25.1]
* Psmb1 (94198): proteasome subunit beta type-1 precursor [K02732; EC 3.4.25.1]
* Psmb2 (29675): proteasome subunit beta type-2 [K02734; EC 3.4.25.1]
* Psmb3l2 (296169): proteasome subunit beta type-3-like [K02735; EC 3.4.25.1]
* Psmb3 (29676): proteasome subunit beta type-3 [K02735; EC 3.4.25.1]
* Psmb4 (58854): proteasome subunit beta type-4 [K02736; EC 3.4.25.1]
* Psmb5 (29425): proteasome subunit beta type-5 [K02737; EC 3.4.25.1]
* Psmb6l1 (100360846): uncharacterized protein LOC100360846 [K02738; EC 3.4.25.1]
* Psmb6 (29666): proteasome subunit beta type-6 [K02738; EC 3.4.25.1]
* Psmb7 (85492): proteasome subunit beta type-7 [K02739; EC 3.4.25.1]
* Uba52-ps19 (364068): ubiquitin-ribosomal protein eL40 fusion protein-like [K02927]
* Uba52 (64156): ubiquitin-60S ribosomal protein L40 [K02927]
* Rps27a (100912032): ubiquitin-40S ribosomal protein S27a [K02977]
* Psmd2 (287984): 26S proteasome non-ATPase regulatory subunit 2 [K03028]
* Psmd4 (83499): 26S proteasome non-ATPase regulatory subunit 4 [K03029]
* Psmd14 (311078): 26S proteasome non-ATPase regulatory subunit 14 [K03030]
* Psmd8 (292766): 26S proteasome non-ATPase regulatory subunit 8 [K03031]
* Psmd1 (83806): 26S proteasome non-ATPase regulatory subunit 1 [K03032]
* Psmd3 (287670): 26S proteasome non-ATPase regulatory subunit 3 [K03033]
* Psmd12 (287772): 26S proteasome non-ATPase regulatory subunit 12 [K03035]
* Psmd11 (303353): 26S proteasome non-ATPase regulatory subunit 11 [K03036]
* Psmd6 (289924): 26S proteasome non-ATPase regulatory subunit 6 [K03037]
* Psmd7 (307821): 26S proteasome non-ATPase regulatory subunit 7 [K03038]
* Psmd13 (365388): 26S proteasome non-ATPase regulatory subunit 13 [K03039]
* Psmc2 (25581): 26S proteasome regulatory subunit 7 [K03061]
* Psmc1 (117263): 26S proteasome regulatory subunit 4 [K03062]
* Psmc4 (117262): 26S proteasome regulatory subunit 6B [K03063]
* Psmc6 (289990): 26S protease regulatory subunit 10B [K03064]
* Psmc3 (29677): 26S proteasome regulatory subunit 6A [K03065]
* Psmc5 (81827): 26S proteasome regulatory subunit 8 [K03066]
* Ube1y1 (103694557): ubiquitin-like modifier-activating enzyme 1 Y [K03178; EC 6.2.1.45]
* 134484397: ubiquitin-like modifier-activating enzyme 1 Y [K03178; EC 6.2.1.45]
* Uba1y (25225): ubiquitin-like modifier-activating enzyme 1 Y [K03178; EC 6.2.1.45]
* Uba1 (314432): ubiquitin-like modifier-activating enzyme 1 [K03178; EC 6.2.1.45]
* Eif2s1 (54318): eukaryotic translation initiation factor 2 subunit 1 [K03237]
* Txn1 (116484): thioredoxin [K03671]
* Txn2 (79462): thioredoxin, mitochondrial precursor [K03671]
* mt-Nd1 (26193): NADH dehydrogenase subunit 1 [K03878; EC 7.1.1.2]
* mt-Nd2 (26194): NADH dehydrogenase subunit 2 [K03879; EC 7.1.1.2]
* mt-Nd3 (26199): NADH dehydrogenase subunit 3 [K03880; EC 7.1.1.2]
* mt-Nd4 (26201): NADH dehydrogenase subunit 4 [K03881; EC 7.1.1.2]
* mt-Nd4l (26200): NADH dehydrogenase subunit 4L [K03882; EC 7.1.1.2]
* mt-Nd5 (26202): NADH dehydrogenase subunit 5 [K03883; EC 7.1.1.2]
* mt-Nd6 (26203): NADH dehydrogenase subunit 6 [K03884; EC 7.1.1.2]
* Ndufs1 (301458): NADH-ubiquinone oxidoreductase 75 kDa subunit, mitochondrial precursor [K03934; EC 7.1.1.2]
* Ndufs2 (289218): NADH dehydrogenase [ubiquinone] iron-sulfur protein 2, mitochondrial precursor [K03935; EC 7.1.1.2]
* Ndufs3 (295923): NADH dehydrogenase [ubiquinone] iron-sulfur protein 3, mitochondrial [K03936; EC 7.1.1.2]
* Ndufs4 (499529): NADH dehydrogenase [ubiquinone] iron-sulfur protein 4, mitochondrial precursor [K03937]
* Ndufs5-ps2 (100363268): NADH dehydrogenase [ubiquinone] iron-sulfur protein 5 [K03938]
* Ndufs5 (362588): NADH dehydrogenase [ubiquinone] iron-sulfur protein 5 [K03938]
* Ndufs6-ps1 (29478): NADH dehydrogenase [ubiquinone] iron-sulfur protein 6, mitochondrial precursor [K03939]
* Ndufs6 (679739): NADH dehydrogenase [ubiquinone] iron-sulfur protein 6 [K03939]
* Ndufs7 (362837): NADH dehydrogenase [ubiquinone] iron-sulfur protein 7, mitochondrial [K03940; EC 7.1.1.2]
* Ndufs8 (293652): NADH dehydrogenase [ubiquinone] iron-sulfur protein 8, mitochondrial [K03941; EC 7.1.1.2]
* Ndufv1 (293655): NADH dehydrogenase [ubiquinone] flavoprotein 1, mitochondrial [K03942; EC 7.1.1.2]
* Ndufv2 (81728): NADH dehydrogenase [ubiquinone] flavoprotein 2, mitochondrial precursor [K03943; EC 7.1.1.2]
* Ndufv3 (64539): NADH dehydrogenase [ubiquinone] flavoprotein 3, mitochondrial isoform 2 [K03944]
* Ndufa1 (363441): NADH dehydrogenase [ubiquinone] 1 alpha subcomplex subunit 1 [K03945]
* 120099907: NADH dehydrogenase (ubiquinone) 1 alpha subcomplex subunit 2 [K03946]
* Ndufa2 (291660): NADH dehydrogenase [ubiquinone] 1 alpha subcomplex subunit 2 [K03946]
* Ndufa3-ps3 (684509): NADH dehydrogenase [ubiquinone] 1 alpha subcomplex subunit 3 [K03947]
* Ndufa3 (691001): NADH dehydrogenase [ubiquinone] 1 alpha subcomplex subunit 3 [K03947]
* Coxfa4l2 (100362331): NADH dehydrogenase [ubiquinone] 1 alpha subcomplex subunit 4-like 2 [K03948]
* Coxfa4 (681024): cytochrome c oxidase subunit NDUFA4 [K03948]
* Ndufa5 (25488): NADH dehydrogenase [ubiquinone] 1 alpha subcomplex subunit 5 [K03949]
* Ndufa6 (315167): NADH dehydrogenase [ubiquinone] 1 alpha subcomplex subunit 6 [K03950]
* 120101567: NADH dehydrogenase (ubiquinone) 1 alpha subcomplex subunit 7 [K03951]
* Ndufa7 (299643): NADH dehydrogenase [ubiquinone] 1 alpha subcomplex subunit 7 [K03951]
* Ndufa8 (296658): NADH dehydrogenase [ubiquinone] 1 alpha subcomplex subunit 8 [K03952]
* Ndufa9 (362440): NADH dehydrogenase [ubiquinone] 1 alpha subcomplex subunit 9, mitochondrial [K03953]
* Ndufa10l1 (316632): NADH dehydrogenase (ubiquinone) 1 alpha subcomplex 10-like [K03954]
* Ndufa10 (678759): NADH dehydrogenase [ubiquinone] 1 alpha subcomplex subunit 10, mitochondrial precursor [K03954]
* Ndufab1 (293453): acyl carrier protein, mitochondrial [K03955]
* Ndufa11 (301123): NADH dehydrogenase [ubiquinone] 1 alpha subcomplex subunit 11 [K03956]
* Ndufb1 (100912357): nADH dehydrogenase [ubiquinone] 1 beta subcomplex subunit 1 [K03957]
* Ndufb2 (362344): NADH dehydrogenase [ubiquinone] 1 beta subcomplex subunit 2, mitochondrial [K03958]
* Ndufb3l1 (103690609): NADH dehydrogenase [ubiquinone] 1 beta subcomplex subunit 3-like [K03959]
* Ndufb3l2 (103691697): NADH dehydrogenase [ubiquinone] 1 beta subcomplex subunit 3-like [K03959]
* Ndufb3l3 (103694107): NADH dehydrogenase [ubiquinone] 1 beta subcomplex subunit 3-like [K03959]
* 120098318: NADH dehydrogenase (ubiquinone) 1 beta subcomplex subunit 3 [K03959]
* Ndufb3 (301427): NADH dehydrogenase [ubiquinone] 1 beta subcomplex subunit 3 [K03959]
* Ndufb4l4 (100361934): NADH dehydrogenase [ubiquinone] 1 beta subcomplex subunit 4-like [K03960]
* Ndufb4l5 (103691107): NADH dehydrogenase [ubiquinone] 1 beta subcomplex subunit 4-like [K03960]
* 120094308: NADH dehydrogenase (ubiquinone) 1 beta subcomplex subunit 4 [K03960]
* Ndufb4 (288088): NADH dehydrogenase [ubiquinone] 1 beta subcomplex subunit 4 [K03960]
* Ndufb4l3 (499131): similar to NADH:ubiquinone oxidoreductase B15 subunit [K03960]
* Ndufb4l1 (501886): NADH dehydrogenase [ubiquinone] 1 beta subcomplex subunit 4-like [K03960]
* Ndufb5 (294964): NADH dehydrogenase [ubiquinone] 1 beta subcomplex subunit 5, mitochondrial [K03961]
* Ndufb6 (297990): NADH dehydrogenase [ubiquinone] 1 beta subcomplex subunit 6 [K03962]
* Ndufb7 (361385): NADH dehydrogenase [ubiquinone] 1 beta subcomplex subunit 7 [K03963]
* Ndufb8 (293991): NADH dehydrogenase [ubiquinone] 1 beta subcomplex subunit 8, mitochondrial [K03964]
* Ndufb9 (299954): NADH dehydrogenase [ubiquinone] 1 beta subcomplex subunit 9 [K03965]
* Ndufb10 (681418): NADH dehydrogenase [ubiquinone] 1 beta subcomplex subunit 10 [K03966]
* Ndufc1 (689938): NADH dehydrogenase [ubiquinone] 1 subunit C1, mitochondrial [K03967]
* Ndufc2 (293130): NADH dehydrogenase [ubiquinone] 1 subunit C2 [K03968]
* Drd1 (24316): D(1A) dopamine receptor [K04144]
* Drd2 (24318): D(2) dopamine receptor [K04145]
* Gpr37 (117549): prosaposin receptor GPR37 precursor [K04243]
* Adora2a (25369): adenosine receptor A2a A2AR [K04266]
* Prkaca (25636): cAMP-dependent protein kinase catalytic subunit alpha [K04345; EC 2.7.11.11]
* Prkacb (293508): cAMP-dependent protein kinase catalytic subunit beta [K04345; EC 2.7.11.11]
* Atf4 (79255): cyclic AMP-dependent transcription factor ATF-4 [K04374]
* Mapt (29477): microtubule-associated protein tau [K04380]
* Casp9 (58918): caspase-9 [K04399; EC 3.4.22.62]
* Map3k5 (365057): mitogen-activated protein kinase kinase kinase 5 [K04426; EC 2.7.11.25]
* Mapk8 (116554): mitogen-activated protein kinase 8 [K04440; EC 2.7.11.24]
* Mapk10 (25272): mitogen-activated protein kinase 10 isoform 2 [K04440; EC 2.7.11.24]
* Mapk9 (50658): mitogen-activated protein kinase 9 isoform 2 [K04440; EC 2.7.11.24]
* Tp53 (24842): cellular tumor antigen p53 [K04451]
* Ddit3 (29467): DNA damage-inducible transcript 3 protein [K04452]
* Camk2g (171140): calcium/calmodulin-dependent protein kinase type II subunit gamma [K04515; EC 2.7.11.17]
* Camk2b (24245): calcium/calmodulin-dependent protein kinase type II subunit beta isoform 2 [K04515; EC 2.7.11.17]
* Camk2d (24246): calcium/calmodulin-dependent protein kinase type II subunit delta [K04515; EC 2.7.11.17]
* Camk2a (25400): calcium/calmodulin-dependent protein kinase type II subunit alpha [K04515; EC 2.7.11.17]
* Snca (29219): alpha-synuclein [K04528]
* Ube2l3 (363836): ubiquitin-conjugating enzyme E2 L3 [K04552; EC 2.3.2.23]
* Ube2l6 (295704): ubiquitin/ISG15-conjugating enzyme E2 L6 [K04553; EC 2.3.2.23]
* Ube2j2 (298689): ubiquitin-conjugating enzyme E2 J2 [K04554; EC 2.3.2.23]
* Ube2g2 (294331): ubiquitin-conjugating enzyme E2 G2 [K04555; EC 2.3.2.23]
* Prkn (56816): E3 ubiquitin-protein ligase parkin [K04556; EC 2.3.2.31]
* Septin5 (116728): septin-5 [K04557]
* Sncaip (307309): synphilin-1 [K04558]
* Sod1 (24786): superoxide dismutase [Cu-Zn] [K04565; EC 1.15.1.1]
* Bcl2l1 (24888): bcl-2-like protein 1 isoform 2 [K04570]
* Gnai3 (25643): guanine nucleotide-binding protein G(i) subunit alpha [K04630]
* Gnai1 (25686): guanine nucleotide-binding protein G(i) subunit alpha-1 [K04630]
* Gnai2 (81664): guanine nucleotide-binding protein G(i) subunit alpha-2 [K04630]
* Gnas (24896): SCG6 (secretogranin VI) isoform SCG6 precursor [K04632]
* Gnal (24611): guanine nucleotide-binding protein G(olf) subunit alpha [K04633]
* Itpr1 (25262): inositol 1,4,5-trisphosphate receptor type 1 isoform 3 [K04958]
* Itpr2 (81678): inositol 1,4,5-trisphosphate receptor type 2 [K04959]
* Itpr3 (25679): inositol 1,4,5-trisphosphate receptor type 3 [K04960]
* Ryr3 (170546): LOW QUALITY PROTEIN: ryanodine receptor 3 [K04963]
* Slc6a3 (24898): sodium-dependent dopamine transporter [K05036]
* Uchl1 (29545): ubiquitin carboxyl-terminal hydrolase isozyme L1 [K05611; EC 3.4.19.12]
* Nfe2l2 (83619): nuclear factor erythroid 2-related factor 2 [K05638]
* Park7 (117287): Parkinson disease protein 7 homolog isoform 2 [K05687; EC 3.5.1.124]
* Pink1 (298575): serine/threonine-protein kinase PINK1, mitochondrial [K05688; EC 2.7.11.1]
* Vdac1 (83529): voltage-dependent anion-selective channel protein 1 [K05862]
* Slc25a5 (25176): ADP/ATP translocase 2 [K05863]
* Slc25a5-ps11 (498885): solute carrier family 25 member 6 [K05863]
* Slc25a5l1 (500871): ADP/ATP translocase 2-like [K05863]
* Slc25a31 (689108): ADP/ATP translocase 4 [K05863]
* Slc25a4 (85333): ADP/ATP translocase 1 [K05863]
* Mfn2 (64476): mitofusin-2 [K06030; EC 3.6.5.-]
* Adrm1 (65138): proteasomal ubiquitin receptor ADRM1 [K06691]
* Psmd9 (161475): 26S proteasome non-ATPase regulatory subunit 9 [K06693]
* Tubal3 (291287): tubulin alpha chain-like 3 [K07374]
* Tuba1c (300218): tubulin alpha-1C chain [K07374]
* Tuba4a (316531): tubulin alpha-4A chain [K07374]
* Tuba3a (500319): tubulin alpha-3 chain [K07374]
* Tuba3b (500363): tubulin alpha-3 chain [K07374]
* Tuba8 (500377): tubulin alpha-8 chain [K07374]
* Tuba1b (500929): tubulin alpha-1B chain [K07374]
* Tuba1a (64158): tubulin alpha-1A chain [K07374]
* Tubb3 (246118): tubulin beta-3 chain [K07375]
* Tubb2b (291081): tubulin beta-2B chain [K07375]
* Tubb4a (29213): tubulin beta-4A chain [K07375]
* Tubb5 (29214): tubulin beta-5 chain [K07375]
* Tubb4b (296554): tubulin beta-4B chain [K07375]
* Tubb6 (307351): tubulin beta-6 chain [K07375]
* Tubb2a (498736): tubulin beta-2A chain [K07375]
* Tubb1 (679312): tubulin beta-1 chain isoform X1 [K07375]
* Adcy5 (64532): adenylate cyclase type 5 [K08045; EC 4.6.1.1]
* Slc18a2 (25549): synaptic vesicular amine transporter [K08155]
* Slc18a1 (25693): chromaffin granule amine transporter [K08155]
* Htra2 (297376): serine protease HTRA2, mitochondrial [K08669; EC 3.4.21.108]
* Cycs-ps9 (100363502): cytochrome c [K08738]
* 120099910: cytochrome c [K08738]
* Cycs (25309): cytochrome c, somatic [K08738]
* Cyct (25310): cytochrome c, testis-specific [K08738]
* Cycsl3 (290019): cytochrome c, somatic-like [K08738]
* Cycsl1 (679794): cytochrome c, somatic-like [K08738]
* Cycsl2 (690675): cytochrome c, somatic-like [K08738]
* Ubb (192255): polyubiquitin-B precursor [K08770]
* Ubc (50522): polyubiquitin-C precursor [K08770]
* Lrrk2 (300160): leucine-rich repeat serine/threonine-protein kinase 2 [K08844; EC 2.7.11.1]
* Ern1 (498013): serine/threonine-protein kinase/endoribonuclease IRE1 [K08852; EC 2.7.11.1, 3.1.26.-]
* Eif2ak3 (29702): eukaryotic translation initiation factor 2-alpha kinase 3 precursor [K08860; EC 2.7.11.1]
* Xbp1 (289754): X-box-binding protein 1 isoform XBP1(U) [K09027]
* Atf6 (304962): cyclic AMP-dependent transcription factor ATF-6 alpha [K09054]
* Trap1 (287069): heat shock protein 75 kDa, mitochondrial precursor [K09488]
* Hspa5 (25617): endoplasmic reticulum chaperone BiP precursor [K09490; EC 5.6.1.10]
* Ppif (282819): peptidyl-prolyl cis-trans isomerase F, mitochondrial precursor [K09565; EC 5.2.1.8]
* Kif5b (117550): kinesin-1 heavy chain [K10396; EC 5.6.1.3]
* Kif5c (311024): kinesin heavy chain isoform 5C [K10396; EC 5.6.1.3]
* Kif5a (314906): kinesin heavy chain isoform 5A [K10396; EC 5.6.1.3]
* Klc1 (171041): kinesin light chain 1 isoform C [K10407]
* Klc3 (171549): kinesin light chain 3 [K10407]
* Klc2 (309159): kinesin light chain 2 [K10407]
* Klc4 (316226): kinesin light chain 4 [K10407]
* Keap1 (117519): kelch-like ECH-associated protein 1 [K10456]
* Ube2g1l1 (100363427): ubiquitin-conjugating enzyme E2 G1-like [K10575; EC 2.3.2.23]
* Ube2g1 (64631): ubiquitin-conjugating enzyme E2 G1 [K10575; EC 2.3.2.23]
* Ube2j1 (297961): ubiquitin-conjugating enzyme E2 J1 [K10578; EC 2.3.2.23]
* Uba7 (301000): ubiquitin-like modifier-activating enzyme 7 [K10698; EC 6.2.1.45]
* Sem1 (680532): 26S proteasome complex subunit DSS1 [K10881]
* Ndufb11 (299310): NADH dehydrogenase [ubiquinone] 1 beta subcomplex subunit 11, mitochondrial [K11351]
* Ndufa12 (299739): NADH dehydrogenase [ubiquinone] 1 alpha subcomplex subunit 12 [K11352]
* Ndufa13 (100911483): NADH dehydrogenase [ubiquinone] 1 alpha subcomplex subunit 13 [K11353]
* Slc39a2 (305846): zinc transporter ZIP2 [K14709]
* Slc39a3 (314637): zinc transporter ZIP3 [K14709]
* Slc39a1 (361986): zinc transporter ZIP1 [K14709]
* Slc39a4 (300051): zinc transporter ZIP4 precursor [K14710]
* Slc39a5 (362812): zinc transporter ZIP5 precursor [K14711]
* Slc39a6 (291733): zinc transporter ZIP6 precursor [K14712]
* Slc39a7 (294281): zinc transporter SLC39A7 precursor [K14713]
* Slc39a8 (295455): metal cation symporter ZIP8 precursor [K14714]
* Slc39a9 (314275): zinc transporter ZIP9 [K14715]
* Slc39a10 (363229): zinc transporter ZIP10 precursor [K14716]
* Slc39a11 (287796): zinc transporter ZIP11 [K14717]
* Slc39a12 (291328): zinc transporter ZIP12 [K14718]
* Slc39a13 (295928): zinc transporter ZIP13 precursor [K14719]
* Slc39a14 (306009): zinc transporter ZIP14 precursor [K14720]
* Vdac2 (83531): voltage-dependent anion-selective channel protein 2 [K15040]
* Vdac3 (83532): voltage-dependent anion-selective channel protein 3 [K15041]
* Mcu (294560): calcium uniporter protein, mitochondrial precursor [K20858]
* Dusp1 (114856): dual specificity protein phosphatase 1 [K21278; EC 3.1.3.16, 3.1.3.48]
* Mfn1 (192647): mitofusin-1 [K21356; EC 3.6.5.-]
* Slc11a2 (25715): natural resistance-associated macrophage protein 2 isoform 1 [K21398]
